Pathway: Virion - Human immunodeficiency virus - Oncorhynchus nerka (sockeye salmon)
KEGG pathway one03260
Organism: Oncorhynchus nerka (sockeye salmon) (Eukaryotes > Animals > Fishes > other Teleostei)
Derived from the reference map by orthology, which does not show that the pathway is active here.
Class: Genetic Information Processing > Information processing in viruses

## Genes
* 115102765: C-C chemokine receptor type 5-like [K04180]
* 115142035: C-C chemokine receptor type 5-like [K04180]
* 115101728: C-X-C chemokine receptor type 4-like [K04189]
* 115108096: C-X-C chemokine receptor type 4-like [K04189]
* 115114691: C-X-C chemokine receptor type 4-like [K04189]
* 115138692: C-X-C chemokine receptor type 4-like [K04189]
* 115141342: uncharacterized protein LOC115141342 [K06454]
* 115141355: uncharacterized protein LOC115141355 [K06454]
* 115118917: CD209 antigen-like protein E [K06563]
